Organism: Amygdalobacter nucleatus. Proteins placed by automatic annotation (unreviewed entries).

Sub-pathway: formate from pyruvate
Step 1 of 1: formate C-acetyltransferase (EC 2.3.1.54). Genes: HMPREF1872_00650 (A0A133YEC5)
  formate + acetyl-CoA = pyruvate + CoA [RHEA:11844]

Pathway: pyruvate fermentation (fermentation) in Amygdalobacter nucleatus.
